Pseudogracilibacillus_sp__MAG_01__testmultiplegenomes_RAST_fbamodel_SEED_model (TheMEMOLab/SalmonMicrobialGenomeAtlas_SMGA): Nicotinate and nicotinamide metabolism
Organism: Pseudogracilibacillus sp.
11 reactions and 8 genes.
The model file names no subsystems; reactions are grouped by the subsystem or pathway that their identifiers have in BiGG, VMH, KEGG or MetaCyc, so a group may be only a fragment of its pathway.

1. ATP:NAD+ 2'-phosphotransferase (rxn00077_c0), EC 2.7.1.23
   ATP + NAD <-> NADP + ADP + H+  (cytosol_0)
   Genes: Pseudogracilibacillus_sp._MAG_01__testmultiplegenomes.RAST.CDS.1196

2. glycerone phosphate iminosuccinate alkyltransferase cyclizing (rxn02988_c0), EC 2.5.1.72
   Glycerone-phosphate + Iminoaspartate -> 2 H2O + Phosphate + Quinolinate  (cytosol_0)
   Genes: Pseudogracilibacillus_sp._MAG_01__testmultiplegenomes.RAST.CDS.75

3. Nicotinate nucleotide pyrophosphate phosphoribosyltransferase carboxylating (rxn02402_c0), EC 2.4.2.19
   H+ + PRPP + Quinolinate -> CO2 + PPi + Nicotinate ribonucleotide  (cytosol_0)
   Genes: Pseudogracilibacillus_sp._MAG_01__testmultiplegenomes.RAST.CDS.74

4. Nicotinate D-ribonucleotide phosphohydrolase (rxn02400_c0), EC 3.1.3.5
   H2O + Nicotinate ribonucleotide -> Phosphate + Nicotinate D-ribonucleoside  (cytosol_0)
   Genes: Pseudogracilibacillus_sp._MAG_01__testmultiplegenomes.RAST.CDS.1634

5. Nicotinamide-D-ribonucleotide amidohydrolase (rxn01669_c0), EC 3.5.1.42
   H2O + Nicotinamide ribonucleotide <-> NH3 + Nicotinate ribonucleotide  (cytosol_0)
   Genes: Pseudogracilibacillus_sp._MAG_01__testmultiplegenomes.RAST.CDS.257

6. ATP:nicotinamide-nucleotide adenylyltransferase (rxn02155_c0), EC 2.7.7.1, 2.7.7.18
   ATP + Nicotinate ribonucleotide <-> PPi + Deamido-NAD  (cytosol_0)
   Genes: Pseudogracilibacillus_sp._MAG_01__testmultiplegenomes.RAST.CDS.580

7. deamido NAD plus ammonia ligase AMP forming (rxn00138_c0), EC 6.3.1.5, 6.3.5.1
   ATP + NH3 + Deamido-NAD -> NAD + PPi + AMP + 2 H+  (cytosol_0)
   Genes: Pseudogracilibacillus_sp._MAG_01__testmultiplegenomes.RAST.CDS.974

8. Nicotinamide amidohydrolase (rxn00938_c0), EC 3.5.1.19, 3.5.1.4
   H2O + Nicotinamide -> NH3 + Niacin  (cytosol_0)
   Genes: Pseudogracilibacillus_sp._MAG_01__testmultiplegenomes.RAST.CDS.243

9. NAD+ phosphohydrolase (rxn00076_c0), EC 3.6.1.22, 3.6.1.9
   NAD + H2O -> 2 H+ + AMP + Nicotinamide ribonucleotide  (cytosol_0)
   Genes: unknown gene

10. Nicotinamide ribonucleotide phosphohydrolase (rxn01670_c0), EC 3.1.3.5
   H2O + Nicotinamide ribonucleotide -> Phosphate + N-Ribosylnicotinamide  (cytosol_0)
   Genes: Pseudogracilibacillus_sp._MAG_01__testmultiplegenomes.RAST.CDS.1634

11. ATP:nicotinamide-nucleotide adenylyltransferase (rxn00105_c0), EC 2.7.7.1, 2.7.7.18
   ATP + Nicotinamide ribonucleotide -> NAD + PPi  (cytosol_0)
   Genes: Pseudogracilibacillus_sp._MAG_01__testmultiplegenomes.RAST.CDS.580